NAD(+) biosynthesis in Actinacidiphila oryziradicis

Class: Cofactor biosynthesis. Proteins placed by automatic annotation (unreviewed entries).

Sub-pathway: iminoaspartate from L-aspartate (oxidase route)
Step 1 of 1: L-aspartate oxidase (EC 1.4.3.16). Genes: FCI23_28845 (A0A4U0SFI7)
  L-aspartate + O2 = iminosuccinate + H2O2 [RHEA:25876]

Sub-pathway: nicotinate D-ribonucleotide from nicotinate
Step 1 of 1: nicotinate phosphoribosyltransferase (EC 6.3.4.21). Genes: FCI23_01825 (A0A4U0T9B3)
  5-phospho-alpha-D-ribose 1-diphosphate + nicotinate + ATP + H2O = nicotinate beta-D-ribonucleotide + ADP + phosphate + diphosphate [RHEA:36163]

Sub-pathway: quinolinate from L-kynurenine
Step 1 of 3: kynurenine 3-monooxygenase (EC 1.14.13.9). Genes: kmo (FCI23_08535, A0A4U0SRD6)
  L-kynurenine + NADPH + O2 + H(+) = 3-hydroxy-L-kynurenine + NADP(+) + H2O [RHEA:20545]
Step 2 of 3: kynureninase (EC 3.7.1.3). Genes: kynU (FCI23_08540, A0A4U0SPA7)
  L-kynurenine + H2O = anthranilate + L-alanine + H(+) [RHEA:16813]
  3-hydroxy-L-kynurenine + H2O = 3-hydroxyanthranilate + L-alanine + H(+) [RHEA:25143]
Step 3 of 3: 3-hydroxyanthranilate 3,4-dioxygenase (EC 1.13.11.6). Genes: nbaC (FCI23_08520, A0A4U0SP93)
  3-hydroxyanthranilate + O2 = (2Z,4Z)-2-amino-3-carboxymuconate 6-semialdehyde [RHEA:17953]

Sub-pathway: quinolinate from iminoaspartate
Step 1 of 1: quinolinate synthase (EC 2.5.1.72). Genes: nadA (FCI23_27150, A0A4U0SG89)
  iminosuccinate + dihydroxyacetone phosphate = quinolinate + phosphate + 2 H2O + H(+) [RHEA:25888]

Sub-pathway: nicotinate D-ribonucleotide from quinolinate
Step 1 of 1: nicotinate-nucleotide diphosphorylase (carboxylating) (EC 2.4.2.19). Genes: FCI23_28840 (A0A4V5MZI8)
  nicotinate beta-D-ribonucleotide + CO2 + diphosphate = quinolinate + 5-phospho-alpha-D-ribose 1-diphosphate + 2 H(+) [RHEA:12733]

Sub-pathway: deamido-NAD(+) from nicotinate D-ribonucleotide
Step 1 of 1: nicotinate-nucleotide adenylyltransferase (EC 2.7.7.18). Genes: nadD (FCI23_00320, A0A4U0ST35)
  nicotinate beta-D-ribonucleotide + ATP + H(+) = deamido-NAD(+) + diphosphate [RHEA:22860]

Sub-pathway: NAD(+) from deamido-NAD(+) (L-Gln route)
Step 1 of 1: NAD(+) synthase (glutamine-hydrolyzing) (EC 6.3.5.1). Genes: nadE (FCI23_18555, A0A4U0SKJ9)
  deamido-NAD(+) + L-glutamine + ATP + H2O = L-glutamate + AMP + diphosphate + NAD(+) + H(+) [RHEA:24384]
